Synthesis and degradation of ketone bodies in unclassified Oscillibacter (metagenomic species pangenome msp_0423)
Subsystem of Gut microbiome atlas model msp_0423, a genome-scale metabolic model of unclassified Oscillibacter (metagenomic species pangenome msp_0423). It holds 4 reactions.
The model file names no subsystems; reactions are grouped by the subsystem or pathway that their identifiers have in BiGG, VMH, KEGG or MetaCyc, so a group may be only a fragment of its pathway.

- HMG-CoA <=> Acetyl-CoA + Acetoacetate in the cytosol. (S)-3-Hydroxy-3-methylglutaryl-CoA acetoacetate-lyase (EC 4.1.3.4), no gene assigned.
- Succinyl-CoA + Acetoacetate <=> Succinate + Acetoacetyl-CoA in the cytosol. Succinyl-CoA:3-oxo-acid CoA-transferase (EC 2.8.3.5), no gene assigned.
- NAD + (R)-3-Hydroxybutanoate <=> NADH + H+ + Acetoacetate in the cytosol. (R)-3-Hydroxybutanoate:NAD+ oxidoreductase (EC 1.1.1.30), no gene assigned.
- H+ + Acetoacetate => CO2 + Acetone in the cytosol. Acetoacetate carboxy-lyase (EC 4.1.1.4), no gene assigned.